# Homologous recombination - Ensifer canadensis
KEGG pathway ecaa03440
Organism: Ensifer canadensis (Prokaryotes > Bacteria > Alphaproteobacteria > Ensifer)
Genes are placed on KEGG's reference pathway by orthology. The organism may not use every step.
Class: Genetic Information Processing > Replication and repair

Genes:
recJ (J3R84_06570): single-stranded-DNA-specific exonuclease RecJ [K07462; EC 3.1.-.-]
J3R84_07465: single-stranded DNA-binding protein [K03111]
J3R84_28370: single-stranded DNA-binding protein [K03111]
recF (J3R84_18330): DNA replication/repair protein RecF [K03629]
recO (J3R84_04005): DNA repair protein RecO [K03584]
recR (J3R84_18650): recombination mediator RecR [K06187]
recA (J3R84_07865): recombinase RecA [K03553]
polA (J3R84_18425): DNA polymerase I [K02335; EC 2.7.7.7]
ruvA (J3R84_14740): Holliday junction branch migration protein RuvA [K03550]
ruvB (J3R84_14735): Holliday junction branch migration DNA helicase RuvB [K03551; EC 5.6.2.4]
ruvC (J3R84_14745): crossover junction endodeoxyribonuclease RuvC [K01159; EC 3.1.21.10]
recG (J3R84_06940): ATP-dependent DNA helicase RecG [K03655; EC 5.6.2.4]
J3R84_37730: putative DNA binding domain-containing protein [K03655; EC 5.6.2.4]
dnaE (J3R84_05100): DNA polymerase III subunit alpha [K02337; EC 2.7.7.7]
dnaN (J3R84_19345): DNA polymerase III subunit beta [K02338; EC 2.7.7.7]
J3R84_18630: DNA polymerase III subunit gamma/tau [K02343; EC 2.7.7.7]
holA (J3R84_17650): DNA polymerase III subunit delta [K02340; EC 2.7.7.7]
J3R84_07235: DNA polymerase III subunit delta' [K02341; EC 2.7.7.7]
dnaQ (J3R84_17715): DNA polymerase III subunit epsilon [K02342; EC 2.7.7.7]
J3R84_20580: 3'-5' exonuclease [K02342; EC 2.7.7.7]
J3R84_21550: 3'-5' exonuclease [K02342; EC 2.7.7.7]
J3R84_37700: 3'-5' exonuclease [K02342; EC 2.7.7.7]
J3R84_04345: DNA polymerase III subunit chi [K02339; EC 2.7.7.7]
J3R84_16480: primosomal protein N' [K04066; EC 5.6.2.4]
